A KEGG organism pathway
Organism: Sinorhizobium mexicanum (Prokaryotes > Bacteria > Alphaproteobacteria > Sinorhizobium)
Genes are placed on KEGG's reference pathway by orthology. The organism may not use every step.

Genes
* FKV68_19665: RNA pyrophosphohydrolase [K08311; EC 3.6.1.-]
* FKV68_07125: ribonuclease E/G [K08300; EC 3.1.26.12]
* FKV68_07770: phosphopyruvate hydratase [K01689; EC 4.2.1.11]
* pnp (FKV68_01470): polyribonucleotide nucleotidyltransferase [K00962; EC 2.7.7.8]
* FKV68_15605: DEAD/DEAH box helicase [K11927; EC 5.6.2.7]
* rnr (FKV68_06980): ribonuclease R [K12573; EC 3.1.13.1]
* FKV68_02570: DEAD/DEAH box helicase [K05592; EC 5.6.2.7]
* recQ (FKV68_14970): DNA helicase RecQ [K03654; EC 5.6.2.4]
* rho (FKV68_20530): transcription termination factor Rho [K03628]
* FKV68_06885: ribonuclease J [K12574; EC 3.1.-.-]
* dnaK (FKV68_01135): molecular chaperone DnaK [K04043]
* groL (FKV68_23950): chaperonin GroEL [K04077; EC 5.6.1.7]
* groL (FKV68_04315): chaperonin GroEL [K04077; EC 5.6.1.7]
* groL (FKV68_06430): chaperonin GroEL [K04077; EC 5.6.1.7]
* hfq (FKV68_07875): RNA chaperone Hfq [K03666]
* FKV68_06380: RNA degradosome polyphosphate kinase [K00937; EC 2.7.4.1]
* ppk2 (FKV68_02960): polyphosphate kinase 2 [K22468; EC 2.7.4.34]
* ppk2 (FKV68_11620): polyphosphate kinase 2 [K22468; EC 2.7.4.34]
* ppk2 (FKV68_11655): polyphosphate kinase 2 [K22468; EC 2.7.4.34]
* FKV68_15240: CCA tRNA nucleotidyltransferase [K00970; EC 2.7.7.19]

The pathway described above: RNA degradation - Sinorhizobium mexicanum
KEGG pathway emx03018
Class: Genetic Information Processing > Folding, sorting and degradation

The correct processing, quality control and turnover of cellular RNA molecules are critical to many aspects in the expression of genetic information. In eukaryotes, two major pathways of mRNA decay exist and both pathways are initiated by poly(A) shortening of the mRNA. In the 5' to 3' pathway, this is followed by decapping which then permits the 5' to 3' exonucleolytic degradation of transcripts. In the 3' to 5' pathway, the exosome, a large multisubunit complex, plays a key role. The exosome exists in archaeal cells, too. In bacteria, endoribonuclease E, a key enzyme involved in RNA decay and processing, organizes a protein complex called degradosome. RNase E or R interacts with the phosphate-dependent exoribonuclease polynucleotide phosphorylase, DEAD-box helicases, and additional factors in the RNA-degrading complex.
